One subsystem of Path2Models BMID000000141095, a genome-scale metabolic model of Trypanosoma cruzi (strain CL Brener): 1 reaction and 2 genes.
The model assigns no subsystems; reactions are grouped by the KEGG pathway of their KEGG reaction, so a group may be only a fragment of its pathway. Arrows are two-way because the pipeline did not curate directions.

- 2 Farnesyl diphosphate <-> diphosphate(3-) + presqualene diphosphate in the intracellular. farnesyl-diphosphate:farnesyl-diphosphate farnesyltransferase (EC 2.5.1.-, 2.5.1.103, 2.5.1.21, 2.5.1.96), encoded by 507897_20 or 508369_20. KEGG R00702.

Subsystem: Carotenoid biosynthesis